Organism: Piprites chloris. Proteins placed by automatic annotation (unreviewed entries).

Sub-pathway: protein N(6)-(lipoyl)lysine from lipoate
Step 2 of 2: lipoyl amidotransferase (EC 2.3.1.200). Genes: Lipt1 (PIPCHL_R13977, A0A7L0ILR7)
  N(6)-[(R)-lipoyl]-L-lysyl-[glycine-cleavage complex H protein] + L-lysyl-[lipoyl-carrier protein] = L-lysyl-[glycine-cleavage complex H protein] + N(6)-[(R)-lipoyl]-L-lysyl-[lipoyl-carrier protein] [RHEA:16413]
  (R)-lipoyl-5'-AMP + L-lysyl-[lipoyl-carrier protein] = N(6)-[(R)-lipoyl]-L-lysyl-[lipoyl-carrier protein] + AMP + 2 H(+) [RHEA:20473]

Pathway: protein lipoylation via exogenous pathway (protein modification) in Piprites chloris.
